Purine nucleoside salvage in Pannonibacter phragmitetus

Class: Purine metabolism. Proteins placed by automatic annotation (unreviewed entries).

Other members. Genes: APZ00_03355 (A0A0U3N956)
